One subsystem of EMBL GEMs Corynebacterium pseudotuberculosis C231, a genome-scale metabolic model of Corynebacterium pseudotuberculosis C231: 3 reactions and 2 genes.
The model file names no subsystems; reactions are grouped by the subsystem or pathway that their identifiers have in BiGG, VMH, KEGG or MetaCyc, so a group may be only a fragment of its pathway.

1. Starch hydrolysis by alpha-1,4-amylase and alpha-1,6 pullulanase
   499 H2O + Starch n=1200 repeat units (300 repeat units amylose, 900 repeat units amylopectin, corresponds to potatoe starch) => 100 D-Glucose + 100 Maltose + 300 Maltotriose  (extracellular space)
   Genes: CpATCC19410_RS08910 [WP_013241714_1] and pulA [WP_014522164_1]

2. Amylose hydrolysis by alpha-1,4-amylase
   199 H2O + Amylose (n=300 repeat units, alpha-1,4-glc) => 100 D-Glucose + 100 Maltose  (extracellular space)
   Genes: CpATCC19410_RS08910 [WP_013241714_1]

3. Pullulane hydrolysis by alpha-1,6 pullulanase and ?
   399 H2O + Pullulan (n=1200 repeat units, alpha-1,4 and alph-1,6 bounds) => 400 Maltotriose  (extracellular space)
   Genes: pulA [WP_014522164_1]

Subsystem: Starch metabolism